(R)-mevalonate biosynthesis in Natrinema altunense JCM 12890

Class: Metabolic intermediate biosynthesis. Proteins placed by automatic annotation (unreviewed entries).

Sub-pathway: (R)-mevalonate from acetyl-CoA
Step 3 of 3: hydroxymethylglutaryl-CoA reductase (NADPH) (EC 1.1.1.34). Genes: C485_01250 (M0A185)
  (R)-mevalonate + 2 NADP(+) + CoA = (3S)-3-hydroxy-3-methylglutaryl-CoA + 2 NADPH + 2 H(+) [RHEA:15989]
